Organism: Brassica rapa
Source: MapMan bin assignment (PLAZA 5.0)

TRNA pseudouridine synthase (5):
BraA03t12678Z, BraA06t23859Z, BraA06t24749Z, BraA07t31697Z, BraA08t32967Z

TRNA pseudouridine synthase (1):
BraA10t44473Z

TRNA pseudouridine synthase (1):
BraA03t12559Z

Dual-specificity tRNA/rRNA pseudouridine synthase (7):
BraA05t21856Z, BraA07t31916Z, BraA07t31686Z, BraA02t06310Z, BraA03t13977Z, BraA03t10919Z, BraA03t15723Z

TRNA pseudouridine synthase (2):
BraA07t29307Z BraA06t24751Z

MapMan bin: RNA processing > RNA modification > pseudouridylation
Identifier: 16.5.3
Parent bin: RNA processing > RNA modification
Child terms with annotated genes: RNA processing > RNA modification > pseudouridylation > tRNA pseudouridine synthase (TruA) (5); RNA processing > RNA modification > pseudouridylation > tRNA pseudouridine synthase (TruB) (1); RNA processing > RNA modification > pseudouridylation > tRNA pseudouridine synthase (TruD) (1); RNA processing > RNA modification > pseudouridylation > dual-specificity tRNA/rRNA pseudouridine synthase (RluA) (7); RNA processing > RNA modification > pseudouridylation > tRNA pseudouridine synthase (Pus10) (2)
